UMP biosynthesis via de novo pathway in Gracilinema caldarium DSM 7334

Class: Pyrimidine metabolism. Proteins placed by automatic annotation (unreviewed entries).

Sub-pathway: (S)-dihydroorotate from bicarbonate
Step 1 of 3: carbamoyl-phosphate synthase (glutamine-hydrolyzing) (EC 6.3.5.5); glutaminase (EC 3.5.1.2). Genes: carA (Spica_0876, F8F1H7)
  hydrogencarbonate + L-glutamine + 2 ATP + H2O = carbamoyl phosphate + L-glutamate + 2 ADP + phosphate + 2 H(+) [RHEA:18633]
  L-glutamine + H2O = L-glutamate + NH4(+) [RHEA:15889]
Step 2 of 3: aspartate carbamoyltransferase (EC 2.1.3.2). Genes: pyrB (Spica_2549, F8EXZ0)
  carbamoyl phosphate + L-aspartate = N-carbamoyl-L-aspartate + phosphate + H(+) [RHEA:20013]

Sub-pathway: UMP from orotate
Step 1 of 2: orotate phosphoribosyltransferase (EC 2.4.2.10). Genes: pyrE (Spica_2555, F8EXZ6)
  orotidine 5'-phosphate + diphosphate = orotate + 5-phospho-alpha-D-ribose 1-diphosphate [RHEA:10380]
Step 2 of 2: orotidine-5'-phosphate decarboxylase (EC 4.1.1.23). Genes: pyrF (Spica_2552, F8EXZ3)
  orotidine 5'-phosphate + H(+) = UMP + CO2 [RHEA:11596]

Not placed at a step:
Member. Genes: pyrD (Spica_2554, F8EXZ5)
  (S)-dihydroorotate + A = orotate + AH2 [RHEA:18073]
Other members. Genes: Spica_1957 (F8EXS2)
